# Cellular respiration > oxidative phosphorylation > cytochrome c reductase complex > peptidase component MPP heterodimer > subunit alpha

Organism: Medicago truncatula
Source: MapMan bin assignment (PLAZA 5.0)

Genes assigned to this bin (2):
- Medtr8g102230
- Medtr8g014660

Identifier: 2.4.3.3.1
Parent bin: Cellular respiration > oxidative phosphorylation > cytochrome c reductase complex > peptidase component MPP heterodimer
